Organism: Tardibacter chloracetimidivorans. Proteins placed by automatic annotation (unreviewed entries).

Member: UDP-N-acetylglucosamine diphosphorylase (EC 2.7.7.23); glucosamine-1-phosphate N-acetyltransferase (EC 2.3.1.157). Genes: glmU (BSL82_02575, A0A1L3ZRS8)
  N-acetyl-alpha-D-glucosamine 1-phosphate + UTP + H(+) = UDP-N-acetyl-alpha-D-glucosamine + diphosphate [RHEA:13509]
  alpha-D-glucosamine 1-phosphate + acetyl-CoA = N-acetyl-alpha-D-glucosamine 1-phosphate + CoA + H(+) [RHEA:13725]

Pathway: LPS lipid A biosynthesis (bacterial outer membrane biogenesis) in Tardibacter chloracetimidivorans.
